Pathway: Carbon fixation pathways in prokaryotes - Pontivivens nitratireducens
KEGG pathway mon00720
Organism: Pontivivens nitratireducens (Prokaryotes > Bacteria > Alphaproteobacteria > Pontivivens)
Genes are placed on KEGG's reference pathway by orthology. The organism may not use every step.
Class: Metabolism > Energy metabolism

Carbon fixation is an important pathway for autotrophs living in various environments. Plants and cyanobacteria fix CO2 as organic compounds using solar energy mainly by the reductive pentose phosphate cycle (also called Calvin cycle, Calvin-Benson cycle, or Calvin-Benson-Bassham cycle). There are, at least, five additional carbon fixation pathways known to exist in autotrophic bacteria and archaea, which differ in reducing compounds, energy source, and oxygen sensitivity of enzymes. (i) The reductive citric acid cycle (Arnon-Buchanan cycle) is found in microaerophiles and anaerobes, such as green sulfur bacteria. In one complete turn of this cycle, four molecules of CO2 are fixed by the enzymes that are sensitive to oxygen, resulting in the production of one molecule of oxaloacetate, which is itself an intermediate of the cycle. (ii) The reductive acetyl-CoA pathway (Wood-Ljungdahl pathway) is found in strictly anaerobic bacteria and archaea (Proteobacteria, Planctomycetes, Spirochaetes, and Euryarchaeota), some of which are methane-forming. A bifunctional enzyme, carbon monoxide dehydrogenase/acetyl-CoA synthase, catalyzes the reactions from CO2 to CO and from CO2 to a methyl group, and then to generate acetyl-CoA. (iii) The 3-hydroxypropionate bicycle is found in some green non-sulphur bacteria of the family Chloroflexaceae. In one complete turn of this bicycle, three molecules of bicarbonate are converted into one molecule of pyruvate. In addition, this bicycle provides the secondary benefit of useful intermediates for biosynthesis: acetyl-CoA, glyoxylate, and succinyl-CoA. (iv) The hydroxypropionate-hydroxybutyrate cycle is found in aerobic Crenarchaeota, Acidianus, Metallosphaera, and Sulfolobales. Some of the intermediates and the carboxylation reactions are the same as in the 3-hydroxypropionate bicycle. One complete turn of this cycle generates two molecules of acetyl-CoA, one of which is reutilized in the the cycle and the other is removed for cell material biosynthesis. (v) The dicarboxylate-hydroxybutyrate cycle was named after its intermediates: succinate (a kind of dicarboxylate) and hydroxybutyrate. This cycle has been found only in Ignicoccus hospitals, a strictly anaerobic hyperthermophilic archaea. Recent genome study suggests that this cycle may exist in Desulfurococcales (to which Ignicoccus belongs) and Thermoproteales (a taxon close to the origin of archaea). The first half of the cycle, from acetyl-CoA to succinate-CoA, corresponds to the reductive citric acid cycle and the latter half of the cycle, from succinate-CoA to two molecules of acetyl-CoA, corresponds to the hydroxypropionate-hydroxybutyrate cycle.

Phosphate acetyltransferase-acetate kinase pathway, acetyl-CoA => acetate (module M00579, complete in this genome):
(1) Acetyl-CoA <=> Acetyl phosphate. Acetyl-CoA + Orthophosphate <=> CoA + Acetyl phosphate (R00230, EC 2.3.1.8). Catalysed by phosphate acetyltransferase: G8E03_12290.
(2) Acetyl phosphate <=> Acetate. ATP + Acetate <=> ADP + Acetyl phosphate (R00315, EC 2.7.2.1). Catalysed by acetate kinase: G8E03_12295.

3-Hydroxypropionate bi-cycle (module M00376, partly present):
(1) Acetyl-CoA => Malonyl-CoA. ATP + Acetyl-CoA + HCO3- <=> ADP + Orthophosphate + Malonyl-CoA (R00742, EC 6.4.1.2). Catalysed by acetyl-CoA carboxylase, biotin carboxylase subunit: accC (G8E03_11950); acetyl-CoA carboxylase carboxyl transferase subunit alpha: G8E03_06215; acetyl-CoA carboxylase carboxyl transferase subunit beta: G8E03_05325; acetyl-CoA carboxylase biotin carboxyl carrier protein: accB (G8E03_11945).
(2) Malonyl-CoA => 3-Oxopropanoate. Reaction R00740. No gene is listed for this step.
(3) 3-Oxopropanoate => 3-Hydroxypropanoate. Reaction R09289. No gene is listed for this step.
(4) 3-Hydroxypropanoate => 3-Hydroxypropionyl-CoA. Reaction R09286. No gene is listed for this step.
(5) 3-Hydroxypropionyl-CoA => Propenoyl-CoA. Reaction R03045. No gene is listed for this step.
(6) Propenoyl-CoA => Propanoyl-CoA. Reaction R00919. No gene is listed for this step.
(7) Propanoyl-CoA => (S)-Methylmalonyl-CoA. Reaction R01859. No gene is listed for this step.
(8) (S)-Methylmalonyl-CoA => (R)-Methylmalonyl-CoA. (R)-Methylmalonyl-CoA <=> (S)-Methylmalonyl-CoA (R02765, EC 5.1.99.1). Catalysed by methylmalonyl-CoA/ethylmalonyl-CoA epimerase: mce (G8E03_06455).
(9) (R)-Methylmalonyl-CoA <=> Succinyl-CoA (R00833, EC 5.4.99.2). Catalysed by methylmalonyl-CoA mutase: scpA (G8E03_05830); methylmalonyl-CoA mutase, N-terminal domain: G8E03_09035; methylmalonyl-CoA mutase, C-terminal domain: G8E03_09040.
(10) Succinyl-CoA => Succinate. Reaction R00406. No gene is listed for this step.
(11) Succinate <=> Fumarate. Quinone + Succinate <=> Hydroquinone + Fumarate (R02164, EC 1.3.5.1). Catalysed by succinate dehydrogenase flavoprotein subunit: G8E03_14635; succinate dehydrogenase iron-sulfur subunit: G8E03_14645; succinate dehydrogenase cytochrome b subunit: sdhC (G8E03_14625); succinate dehydrogenase membrane anchor subunit: sdhD (G8E03_14630).
(12) Fumarate <=> (S)-Malate. (S)-Malate <=> Fumarate + H2O (R01082, EC 4.2.1.2). Catalysed by fumarate hydratase, class II: fumC (G8E03_06790).
(13) (S)-Malate => L-Malyl-CoA. Reaction R00406. No gene is listed for this step.
(14) L-Malyl-CoA <=> Acetyl-CoA + Glyoxylate (R00473, EC 4.1.3.24). Catalysed by malyl-CoA/(S)-citramalyl-CoA lyase: G8E03_06220.
(15) From the product of step 6: Propanoyl-CoA => L-erythro-3-Methylmalyl-CoA. Propanoyl-CoA + Glyoxylate <=> L-erythro-3-Methylmalyl-CoA (R00934, EC 4.1.3.24). Catalysed by malyl-CoA/(S)-citramalyl-CoA lyase: G8E03_06220.
(16) L-erythro-3-Methylmalyl-CoA => 2-Methylfumaryl-CoA. L-erythro-3-Methylmalyl-CoA <=> 2-Methylfumaryl-CoA + H2O (R05076, EC 4.2.1.148). Catalysed by 2-methylfumaryl-CoA hydratase: G8E03_14620.
(17) 2-Methylfumaryl-CoA => 3-Methylfumaryl-CoA. Reaction R09283. No gene is listed for this step.
(18) 3-Methylfumaryl-CoA => (3S)-Citramalyl-CoA. 3-Methylfumaryl-CoA + H2O <=> (3S)-Citramalyl-CoA (R09282, EC 4.2.1.153). Catalysed by 3-methylfumaryl-CoA hydratase: G8E03_07240.
(19) (3S)-Citramalyl-CoA <=> Acetyl-CoA + Pyruvate (R00237, EC 4.1.3.25). Catalysed by malyl-CoA/(S)-citramalyl-CoA lyase: G8E03_06220.

Reductive citrate cycle (Arnon-Buchanan cycle) (module M00173, partly present):
(1) Acetyl-CoA => Pyruvate. Reaction R01196 or R10866. No gene is listed for this step.
(2) Pyruvate => Phosphoenolpyruvate. ATP + Pyruvate + Orthophosphate <=> AMP + Phosphoenolpyruvate + Diphosphate (R00206, EC 2.7.9.1). Catalysed by pyruvate, orthophosphate dikinase: G8E03_08160.
(3) Phosphoenolpyruvate => Oxaloacetate. Reaction R00345. No gene is listed for this step.
Alternative to steps 2-3: Pyruvate => Oxaloacetate. ATP + Pyruvate + HCO3- <=> ADP + Orthophosphate + Oxaloacetate (R00344, EC 6.4.1.1). Catalysed by pyruvate carboxylase: G8E03_00955.
(4) Oxaloacetate => (S)-Malate. (S)-Malate + NAD+ <=> Oxaloacetate + NADH + H+ (R00342, EC 1.1.1.37). Catalysed by malate dehydrogenase: mdh (G8E03_14590).
(5) (S)-Malate <=> Fumarate. Reaction R01082 (fumC), as in step 12 of module M00376.
(6) Fumarate <=> Succinate. Reaction R02164 (G8E03_14635, G8E03_14645, sdhC, sdhD), as in step 11 of module M00376.
(7) Succinate => Succinyl-CoA. ATP + Succinate + CoA <=> ADP + Orthophosphate + Succinyl-CoA (R00405, EC 6.2.1.5). Catalysed by succinyl-CoA synthetase alpha subunit: sucD (G8E03_14485); succinyl-CoA synthetase beta subunit: sucC (G8E03_14465).
(8) Succinyl-CoA => 2-Oxoglutarate. Reaction R01197. No gene is listed for this step.
(9) 2-Oxoglutarate => Isocitrate. Isocitrate + NADP+ <=> 2-Oxoglutarate + CO2 + NADPH + H+ (R00267, EC 1.1.1.42). Catalysed by isocitrate dehydrogenase: G8E03_10070, G8E03_17070.
(10) Isocitrate => cis-Aconitate. Isocitrate <=> cis-Aconitate + H2O (R01900, EC 4.2.1.3). Catalysed by aconitate hydratase A / 2-methylisocitrate dehydratase: acnA (G8E03_08395).
(11) cis-Aconitate => Citrate. Citrate <=> cis-Aconitate + H2O (R01325, EC 4.2.1.3). Catalysed by aconitate hydratase A / 2-methylisocitrate dehydratase: acnA.
(12) Citrate => (3S)-Citryl-CoA. Reaction R01322. No gene is listed for this step.
(13) (3S)-Citryl-CoA => Oxaloacetate + Acetyl-CoA. Reaction R00354. No gene is listed for this step.

Further reactions:
Acetoacetyl-CoA => Acetyl-CoA. 2 Acetyl-CoA <=> CoA + Acetoacetyl-CoA (R00238, EC 2.3.1.9). Catalysed by acetyl-CoA C-acetyltransferase: G8E03_03490, G8E03_06145, G8E03_06295, G8E03_09300.
Formate + Tetrahydrofolate => 10-Formyltetrahydrofolate. Tetrahydrofolate + Formate + ATP <=> ADP + Orthophosphate + 10-Formyltetrahydrofolate (R00943, EC 6.3.4.3). Catalysed by formate--tetrahydrofolate ligase: G8E03_01355.
10-Formyltetrahydrofolate => 5,10-Methenyltetrahydrofolate. 5,10-Methenyltetrahydrofolate + H2O <=> 10-Formyltetrahydrofolate + H+ (R01655, EC 3.5.4.9). Catalysed by methylenetetrahydrofolate dehydrogenase (NADP+) / methenyltetrahydrofolate cyclohydrolase: folD (G8E03_01345).
5,10-Methenyltetrahydrofolate => 5,10-Methylenetetrahydrofolate. 5,10-Methylenetetrahydrofolate + NADP+ <=> 5,10-Methenyltetrahydrofolate + NADPH (R01220, EC 1.5.1.5). Catalysed by methylenetetrahydrofolate dehydrogenase (NADP+) / methenyltetrahydrofolate cyclohydrolase: folD.
5,10-Methylenetetrahydrofolate => 5-Methyltetrahydrofolate. 5-Methyltetrahydrofolate + NAD+ <=> 5,10-Methylenetetrahydrofolate + NADH + H+ (R07168, EC 1.5.1.54). Catalysed by methylenetetrahydrofolate reductase (NADH): metF (G8E03_11040), G8E03_11050.
Acetate => Acetyl-CoA. ATP + Acetate + CoA <=> AMP + Diphosphate + Acetyl-CoA (R00235, EC 6.2.1.1). Catalysed by acetyl-CoA synthetase: G8E03_02360, acs (G8E03_07140), G8E03_07860.

Modules complete in this genome:
Phosphate acetyltransferase-acetate kinase pathway, acetyl-CoA => acetate (M00579)
